CDP-diacylglycerol biosynthesis in Chitinivibrio alkaliphilus ACht1

Class: Phospholipid metabolism. Proteins placed by automatic annotation (unreviewed entries).

Sub-pathway: CDP-diacylglycerol from sn-glycerol 3-phosphate
Step 3 of 3: phosphatidate cytidylyltransferase (EC 2.7.7.41). Genes: CALK_0661 (U7DBE6)
  a 1,2-diacyl-sn-glycero-3-phosphate + CTP + H(+) = a CDP-1,2-diacyl-sn-glycerol + diphosphate [RHEA:16229]
